Xylan Metabolism in Nocardiopsis chromatogenes YIM 90109
Subsystem of EMBL GEMs Nocardiopsis chromatogenes YIM 90109, a genome-scale metabolic model of Nocardiopsis chromatogenes YIM 90109. It holds 6 reactions and 3 genes.
The model file names no subsystems; reactions are grouped by the subsystem or pathway that their identifiers have in BiGG, VMH, KEGG or MetaCyc, so a group may be only a fragment of its pathway.

- H2O + Xylan (4 backbone units, 1 glcur side chain) ⇌ D-Glucuronate + Xylotetraose in the cytosol. Alpha-glucuronidase, de-branching xylan, no gene assigned.
- 3 H2O + Xylotetraose ⇌ 4 D-Xylose in the cytosol. Exo-xylosidase, encoded by WP_017624089.1 or WP_017626192.1.
- 2 H2O + Xylotriose ⇌ 3 D-Xylose in the cytosol. Exo-xylosidase, encoded by WP_017624089.1 or WP_017626192.1.
- H2O + Xylobiose ⇌ 2 D-Xylose in the cytosol. Exo-xylosidase, encoded by WP_017624089.1 or WP_017626192.1.
- H2O + Xylan (12 backbone units, 3 glcur side chain) → Xylan (4 backbone units, 1 glcur side chain) + Xylan (8 backbone units, 2 glcur side chain) in the extracellular space. Xylanase (endo-acting) (extracellular), encoded by WP_026123447.1.
- H2O + Xylan (8 backbone units, 2 glcur side chain) → 2 Xylan (4 backbone units, 1 glcur side chain) in the extracellular space. Xylanase (endo-acting) (extracellular), encoded by WP_026123447.1.